16bestgem Scytosiphon promiscuus MALE: heterolactic fermentation
Organism: Scytosiphon promiscuus
14 reactions and 80 genes.

1. 2-Phospho-D-glycerate hydro-lyase
   2-phospho-D-glycerate <-> phosphoenolpyruvate + H2O  (cytosol)
   Genes: (S_promiscuus_M_contig14_2866_1) or (S_promiscuus_M_contig4_12123_1) or (S_promiscuus_M_contig13_2275_1) or (S_promiscuus_M_contig30_9597_1)

2. ATP:pyruvate O2-phosphotransferase
   H+ + phosphoenolpyruvate + ADP -> pyruvate + ATP  (cytosol)
   Genes: (S_promiscuus_M_contig14_2867_1) or (S_promiscuus_M_contig42_13280_1) or (S_promiscuus_M_contig3_9101_1) or (S_promiscuus_M_contig5_14930_1) or (S_promiscuus_M_contig1_561_1)

3. (R)-Lactate:NAD+ oxidoreductase
   (R)-lactate + NAD+ <-> pyruvate + NADH + H+  (cytosol)
   Genes: (S_promiscuus_M_contig9_18986_1 and S_promiscuus_M_contig9_18987_1) or (S_promiscuus_M_contig77_17776_1) or (S_promiscuus_M_contig30_9585_1) or (S_promiscuus_M_contig5_14448_1 and S_promiscuus_M_contig9_18628_1) or (S_promiscuus_M_contig14_2729_1)

4. Ethanol:NAD+ oxidoreductase
   ethanol + NAD+ <-> acetaldehyde + NADH + H+  (cytosol)
   Genes: (S_promiscuus_M_contig21_5997_1 and S_promiscuus_M_contig21_5998_1 and S_promiscuus_M_contig49_14229_1 and S_promiscuus_M_contig49_14225_1) or (S_promiscuus_M_contig77_17783_1) or (S_promiscuus_M_contig21_6257_1) or (S_promiscuus_M_contig21_6269_1) or (S_promiscuus_M_contig27_8060_1) or (S_promiscuus_M_contig14_2751_1) or (S_promiscuus_M_contig21_6257_1 and S_promiscuus_M_contig21_6269_1) or (S_promiscuus_M_contig28_8228_1) or (S_promiscuus_M_contig23_6694_1)

5. ATP:D-fructose 6-phosphotransferase
   β-D-fructofuranose + ATP -> H+ + β-D-fructofuranose 6-phosphate + ADP  (cytosol)
   Genes: (S_promiscuus_M_contig5_14875_1) or (S_promiscuus_M_contig28_8276_1) or (S_promiscuus_M_contig13_2418_1 and S_promiscuus_M_contig13_2417_1) or (S_promiscuus_M_contig13_2417_1) or (S_promiscuus_M_contig2_4972_1) or (S_promiscuus_M_contig22_6559_1)

6. beta-D-Glucose 6-phosphate ketol-isomerase
   α-D-glucose 6-phosphate <-> β-D-fructofuranose 6-phosphate  (cytosol)
   Genes: (S_promiscuus_M_contig18_4293_1) or (S_promiscuus_M_contig46_13898_1) or (S_promiscuus_M_contig12_1845_1) or (S_promiscuus_M_contig21_6187_1) or (S_promiscuus_M_contig12_1845_1 and S_promiscuus_M_contig46_13898_1)

7. D-Glyceraldehyde-3-phosphate:NAD+ oxidoreductase(phosphorylating)
   D-glyceraldehyde 3-phosphate + phosphate + NAD+ <-> H+ + 3-phospho-D-glyceroyl phosphate + NADH  (cytosol)
   Genes: (S_promiscuus_M_contig22_6542_1) or (S_promiscuus_M_contig22_6363_1) or (S_promiscuus_M_contig5_14657_1) or (S_promiscuus_M_contig18_4263_1) or (S_promiscuus_M_contig62_16767_1) or (S_promiscuus_M_contig32_10142_1) or (S_promiscuus_M_contig65_16864_1) or (S_promiscuus_M_contig22_6542_1 and S_promiscuus_M_contig62_16767_1)

8. ATP:3-phospho-D-glycerate 1-phosphotransferase
   3-phospho-D-glycerate + ATP <-> 3-phospho-D-glyceroyl phosphate + ADP  (cytosol)
   Genes: (S_promiscuus_M_contig2_5305_1) or (S_promiscuus_M_contig4_12654_1) or (S_promiscuus_M_contig19_4571_1) or (S_promiscuus_M_contig36_11152_1) or (S_promiscuus_M_contig19_4481_1) or (S_promiscuus_M_contig34_10779_1) or (S_promiscuus_M_contig22_6421_1) or (S_promiscuus_M_contig23_6772_1) or (S_promiscuus_M_contig19_4571_1 and S_promiscuus_M_contig36_11152_1) or (S_promiscuus_M_contig5_14564_1 and S_promiscuus_M_contig22_6421_1 and S_promiscuus_M_contig5_14565_1)

9. ATP:D-glucose 6-phosphotransferase
   D-glucopyranose + ATP -> D-glucopyranose 6-phosphate + ADP + H+  (cytosol)
   Genes: (S_promiscuus_M_contig13_2356_1) or (S_promiscuus_M_contig8_17960_1) or (S_promiscuus_M_contig28_8276_1) or (S_promiscuus_M_contig45_13600_1) or (S_promiscuus_M_contig22_6559_1)

10. D-Glucose-6-phosphate:NADP+ 1-oxoreductase
   D-glucopyranose 6-phosphate + NADP+ -> H+ + 6-phospho D-glucono-1,5-lactone + NADPH  (cytosol)
   Genes: (S_promiscuus_M_contig13_2171_1) or (S_promiscuus_M_contig5_14449_1) or (S_promiscuus_M_contig42_13219_1) or (S_promiscuus_M_contig5_14440_1) or (S_promiscuus_M_contig8_17986_1) or (S_promiscuus_M_contig5_14440_1 and S_promiscuus_M_contig5_14449_1)

11. 6-Phospho-D-glucono-1,5-lactone lactonohydrolase
   6-phospho D-glucono-1,5-lactone + H2O -> H+ + D-gluconate 6-phosphate  (cytosol)
   Genes: (S_promiscuus_M_contig1_223_1) or (S_promiscuus_M_contig8_17986_1) or (S_promiscuus_M_contig8_18204_1) or (S_promiscuus_M_contig42_13219_1)

12. Acetyl-CoA:orthophosphate acetyltransferase
   phosphate + acetyl-CoA <-> acetyl phosphate + CoA  (cytosol)
   Genes: (S_promiscuus_M_contig52_15315_1) or (S_promiscuus_M_contig22_6550_1)

13. D-Ribulose-5-phosphate 3-epimerase
   D-ribulose 5-phosphate <-> D-xylulose 5-phosphate  (cytosol)
   Genes: (S_promiscuus_M_contig13_2267_1) or (S_promiscuus_M_contig24_7164_1) or (S_promiscuus_M_contig3_8909_1) or (S_promiscuus_M_contig24_7164_1 and S_promiscuus_M_contig13_2267_1)

14. 2-Phospho-D-glycerate 2,3-phosphomutase
   2-phospho-D-glycerate <-> 3-phospho-D-glycerate  (cytosol)
   Genes: (S_promiscuus_M_contig31_9927_1) or (S_promiscuus_M_contig56_15698_1) or (S_promiscuus_M_contig1_509_1) or (S_promiscuus_M_contig9_19031_1) or (S_promiscuus_M_contig35_10857_1) or (S_promiscuus_M_contig3_8798_1) or (S_promiscuus_M_contig3_9419_1 and S_promiscuus_M_contig3_9418_1) or (S_promiscuus_M_contig9_19121_1) or (S_promiscuus_M_contig59_15895_1) or (S_promiscuus_M_contig26_7517_1)

Genes: S_promiscuus_M_contig14_2866_1, S_promiscuus_M_contig4_12123_1, S_promiscuus_M_contig13_2275_1, S_promiscuus_M_contig30_9597_1, S_promiscuus_M_contig1_223_1, S_promiscuus_M_contig8_17986_1, S_promiscuus_M_contig8_18204_1, S_promiscuus_M_contig42_13219_1, S_promiscuus_M_contig21_5997_1, S_promiscuus_M_contig21_5998_1, S_promiscuus_M_contig49_14229_1, S_promiscuus_M_contig49_14225_1, S_promiscuus_M_contig77_17783_1, S_promiscuus_M_contig21_6257_1, S_promiscuus_M_contig21_6269_1, S_promiscuus_M_contig27_8060_1, S_promiscuus_M_contig14_2751_1, S_promiscuus_M_contig28_8228_1, S_promiscuus_M_contig23_6694_1, S_promiscuus_M_contig9_18986_1, S_promiscuus_M_contig9_18987_1, S_promiscuus_M_contig77_17776_1, S_promiscuus_M_contig30_9585_1, S_promiscuus_M_contig5_14448_1, S_promiscuus_M_contig9_18628_1, S_promiscuus_M_contig14_2729_1, S_promiscuus_M_contig5_14875_1, S_promiscuus_M_contig28_8276_1, S_promiscuus_M_contig13_2418_1, S_promiscuus_M_contig13_2417_1, S_promiscuus_M_contig2_4972_1, S_promiscuus_M_contig22_6559_1, S_promiscuus_M_contig22_6542_1, S_promiscuus_M_contig22_6363_1, S_promiscuus_M_contig5_14657_1, S_promiscuus_M_contig18_4263_1, S_promiscuus_M_contig62_16767_1, S_promiscuus_M_contig32_10142_1, S_promiscuus_M_contig65_16864_1, S_promiscuus_M_contig13_2171_1, S_promiscuus_M_contig5_14449_1, S_promiscuus_M_contig5_14440_1, S_promiscuus_M_contig13_2356_1, S_promiscuus_M_contig8_17960_1, S_promiscuus_M_contig45_13600_1, S_promiscuus_M_contig14_2867_1, S_promiscuus_M_contig42_13280_1, S_promiscuus_M_contig3_9101_1, S_promiscuus_M_contig5_14930_1, S_promiscuus_M_contig1_561_1, S_promiscuus_M_contig18_4293_1, S_promiscuus_M_contig46_13898_1, S_promiscuus_M_contig12_1845_1, S_promiscuus_M_contig21_6187_1, S_promiscuus_M_contig52_15315_1, S_promiscuus_M_contig22_6550_1, S_promiscuus_M_contig2_5305_1, S_promiscuus_M_contig4_12654_1, S_promiscuus_M_contig19_4571_1, S_promiscuus_M_contig36_11152_1, S_promiscuus_M_contig19_4481_1, S_promiscuus_M_contig34_10779_1, S_promiscuus_M_contig22_6421_1, S_promiscuus_M_contig23_6772_1, S_promiscuus_M_contig5_14564_1, S_promiscuus_M_contig5_14565_1, S_promiscuus_M_contig13_2267_1, S_promiscuus_M_contig24_7164_1, S_promiscuus_M_contig3_8909_1, S_promiscuus_M_contig31_9927_1, S_promiscuus_M_contig56_15698_1, S_promiscuus_M_contig1_509_1, S_promiscuus_M_contig9_19031_1, S_promiscuus_M_contig35_10857_1, S_promiscuus_M_contig3_8798_1, S_promiscuus_M_contig3_9419_1, S_promiscuus_M_contig3_9418_1, S_promiscuus_M_contig9_19121_1, S_promiscuus_M_contig59_15895_1, S_promiscuus_M_contig26_7517_1